Phosphatidylethanolamine biosynthesis in Sphingomonas lutea

Class: Phospholipid metabolism. Proteins placed by automatic annotation (unreviewed entries).

Sub-pathway: phosphatidylethanolamine from CDP-diacylglycerol
Step 2 of 2: phosphatidylserine decarboxylase (EC 4.1.1.65). Genes: psd (H9L13_08185, A0A7G9SFP6)
  a 1,2-diacyl-sn-glycero-3-phospho-L-serine + H(+) = a 1,2-diacyl-sn-glycero-3-phosphoethanolamine + CO2 [RHEA:20828]
